Organism: Hoylesella shahii DSM 15611 = JCM 12083. Proteins placed by automatic annotation (unreviewed entries).

Sub-pathway: L-tryptophan from chorismate
Step 5 of 5: tryptophan synthase (EC 4.2.1.20). Genes: EJ73_01214 (A0A318HW37)
  (1S,2R)-1-C-(indol-3-yl)glycerol 3-phosphate + L-serine = D-glyceraldehyde 3-phosphate + L-tryptophan + H2O [RHEA:10532]

Pathway: L-tryptophan biosynthesis (amino-acid biosynthesis) in Hoylesella shahii DSM 15611 = JCM 12083.
